NADH dehydrogenase in Prodigiosinella LS101

Genome GCF_030388725.1 (Gammaproteobacteria); 14 of 15 orthologous groups present.

- NuoB, NADH:ubiquinone oxidoreductase 20 kD subunit (chain B) or related Fe-S oxidoreductase (COG0377; EC 7.1.1.2): PCO85_RS15005 (WP_290179805.1, 224 aa)
  a ubiquinone + NADH + 5 H(+)(in) = a ubiquinol + NAD(+) + 4 H(+)(out)
- NuoD, NADH:ubiquinone oxidoreductase 49 kD subunit (chain D) (COG0649; EC 7.1.1.2): PCO85_RS15000 (WP_290179803.1, 599 aa)
  a ubiquinone + NADH + 5 H(+)(in) = a ubiquinol + NAD(+) + 4 H(+)(out)
- NuoK, NADH:ubiquinone oxidoreductase subunit 11 or 4L (chain K) (COG0713; EC 7.1.1.2): PCO85_RS14965 (WP_021016631.1, 100 aa)
  a ubiquinone + NADH + 5 H(+)(in) = a ubiquinol + NAD(+) + 4 H(+)(out)
- NuoA, NADH:ubiquinone oxidoreductase subunit 3 (chain A) (COG0838; EC 7.1.1.2): PCO85_RS15010 (WP_021016640.1, 147 aa)
  a ubiquinone + NADH + 5 H(+)(in) = a ubiquinol + NAD(+) + 4 H(+)(out)
- NuoJ, NADH:ubiquinone oxidoreductase subunit 6 (chain J) (COG0839; EC 7.1.1.2): PCO85_RS14970 (WP_290179796.1, 186 aa)
  a ubiquinone + NADH + 5 H(+)(in) = a ubiquinol + NAD(+) + 4 H(+)(out)
- NuoC, NADH:ubiquinone oxidoreductase 27 kD subunit (chain C) (COG0852; EC 7.1.1.2): PCO85_RS15000 (WP_290179803.1, 599 aa)
  a ubiquinone + NADH + 5 H(+)(in) = a ubiquinol + NAD(+) + 4 H(+)(out)
- NuoH, NADH:ubiquinone oxidoreductase subunit 1 (chain H) (COG1005; EC 7.1.1.2): PCO85_RS14980 (WP_290179799.1, 324 aa)
  a ubiquinone + NADH + 5 H(+)(in) = a ubiquinol + NAD(+) + 4 H(+)(out)
- NuoN, NADH:ubiquinone oxidoreductase subunit 2 (chain N) (COG1007; EC 7.1.1.2): PCO85_RS14950 (WP_290179793.1, 485 aa)
  a ubiquinone + NADH + 5 H(+)(in) = a ubiquinol + NAD(+) + 4 H(+)(out)
- NuoM, NADH:ubiquinone oxidoreductase subunit 4 (chain M) (COG1008; EC 7.1.1.2): PCO85_RS14955 (WP_290179794.1, 511 aa)
  a ubiquinone + NADH + 5 H(+)(in) = a ubiquinol + NAD(+) + 4 H(+)(out)
- NuoL, Membrane H+-translocase/NADH:ubiquinone oxidoreductase subunit 5 (chain L)/Multisubunit Na+/H+ antiporter, MnhA subunit (COG1009; EC 7.1.1.2): PCO85_RS13770 (WP_290179563.1, 484 aa), PCO85_RS14960 (WP_290179795.1, 616 aa)
  a ubiquinone + NADH + 5 H(+)(in) = a ubiquinol + NAD(+) + 4 H(+)(out)
- NuoG, NADH dehydrogenase/NADH:ubiquinone oxidoreductase 75 kD subunit (chain G) (COG1034; EC 7.1.1.2): PCO85_RS14985 (WP_290179800.1, 908 aa)
  a ubiquinone + NADH + 5 H(+)(in) = a ubiquinol + NAD(+) + 4 H(+)(out)
- NuoI, Formate hydrogenlyase subunit 6/NADH:ubiquinone oxidoreductase 23 kD subunit (chain I) (COG1143; EC 7.1.1.2): PCO85_RS04035 (WP_290181663.1, 1177 aa), PCO85_RS09545 (WP_290182618.1, 896 aa), PCO85_RS13790 (WP_021015294.1, 189 aa), PCO85_RS14975 (WP_021016633.1, 180 aa), PCO85_RS16690 (WP_021016941.1, 86 aa), PCO85_RS20220 (WP_290180699.1, 1169 aa)
  a ubiquinone + NADH + 5 H(+)(in) = a ubiquinol + NAD(+) + 4 H(+)(out)
- NuoF, NADH:ubiquinone oxidoreductase, NADH-binding 51 kD subunit (chain F) (COG1894; EC 7.1.1.2): PCO85_RS14990 (WP_290179801.1, 449 aa)
  a ubiquinone + NADH + 5 H(+)(in) = a ubiquinol + NAD(+) + 4 H(+)(out)
- NuoE, NADH:ubiquinone oxidoreductase 24 kD subunit (chain E) (COG1905; EC 7.1.1.2): PCO85_RS14995 (WP_290179802.1, 183 aa)
  a ubiquinone + NADH + 5 H(+)(in) = a ubiquinol + NAD(+) + 4 H(+)(out)
Not found in this genome: NDUFA12 (COG3761)
